Pathway: Cationic antimicrobial peptide (CAMP) resistance - Gimesia benthica
KEGG pathway gim01503
Organism: Gimesia benthica (Prokaryotes > Bacteria > Planctomycetota > Gimesia)
Derived from the reference map by orthology, which does not show that the pathway is active here.
Class: Human Diseases > Drug resistance: antimicrobial

Interactions and regulation (reference wiring, genes placed by orthology)
  Key: -> activation, -| inhibition, => induced expression, =| repressed expression, --- binding, -+- dissociation, ..> indirect effect, -/- lost interaction, ... state change.
  lpxA -> KDO2-lipid A

Genes
  F1728_16730: Do family serine endopeptidase [K04771; EC 3.4.21.107]
  F1728_01225: PDZ domain-containing protein [K04771; EC 3.4.21.107]
  F1728_23410: PDZ domain-containing protein [K04771; EC 3.4.21.107]
  F1728_09110: serine protease [K04771; EC 3.4.21.107]
  F1728_28000: PDZ domain-containing protein [K04771; EC 3.4.21.107]
  F1728_28005: PDZ domain-containing protein [K04771; EC 3.4.21.107]
  F1728_08485: PDZ domain-containing protein [K04771; EC 3.4.21.107]
  F1728_30760: trypsin-like serine protease [K04771; EC 3.4.21.107]
  F1728_01165: tetratricopeptide repeat protein [K04771; EC 3.4.21.107]
  F1728_18545: PDZ domain-containing protein [K04771; EC 3.4.21.107]
  F1728_09105: trypsin-like serine protease [K04771; EC 3.4.21.107]
  F1728_09115: PDZ domain-containing protein [K04771; EC 3.4.21.107]
  F1728_21115: PDZ domain-containing protein [K04771; EC 3.4.21.107]
  F1728_21095: peptidylprolyl isomerase [K03767; EC 5.2.1.8]
  F1728_24045: efflux RND transporter periplasmic adaptor subunit [K03585]
  F1728_05590: efflux RND transporter periplasmic adaptor subunit [K03585]
  F1728_05795: efflux RND transporter periplasmic adaptor subunit [K03585]
  F1728_03520: HlyD family efflux transporter periplasmic adaptor subunit [K03585]
  lpxA (F1728_11155): acyl-ACP--UDP-N-acetylglucosamine O-acyltransferase [K00677; EC 2.3.1.129]
  lpxA (F1728_00230): acyl-ACP--UDP-N-acetylglucosamine O-acyltransferase [K00677; EC 2.3.1.129]
  F1728_18615: DUF2156 domain-containing protein [K14205; EC 2.3.2.3]
  mprF (F1728_06365): bifunctional lysylphosphatidylglycerol flippase/synthetase MprF [K14205; EC 2.3.2.3]
